Tetrahydrofolate interconversion in Pseudomonas palleroniana

Class: One-carbon metabolism. Proteins placed by automatic annotation (unreviewed entries).

Member: glycine hydroxymethyltransferase (EC 2.1.2.1). Genes: glyA (C9383_19000, A0A1H5ASV2), glyA (C9383_16230, A0A1H5LIG2), glyA (C9383_07480, A0A1H5MNZ6)
  (6R)-5,10-methylene-5,6,7,8-tetrahydrofolate + glycine + H2O = (6S)-5,6,7,8-tetrahydrofolate + L-serine [RHEA:15481]
Member: methylenetetrahydrofolate reductase (NADH) (EC 1.5.1.54); methylenetetrahydrofolate reductase [NAD(P)H] (EC 1.5.1.20). Genes: metF (C9383_21560, A0A1H5LEA0)
  (6S)-5-methyl-5,6,7,8-tetrahydrofolate + NAD(+) = (6R)-5,10-methylene-5,6,7,8-tetrahydrofolate + NADH + H(+) [RHEA:19821]
Member: methenyltetrahydrofolate cyclohydrolase (EC 3.5.4.9); methylenetetrahydrofolate dehydrogenase (NADP(+)) (EC 1.5.1.5). Genes: folD (C9383_25695, A0A1H5NET6)
  (6R)-5,10-methenyltetrahydrofolate + H2O = (6R)-10-formyltetrahydrofolate + H(+) [RHEA:23700]
  (6R)-5,10-methylene-5,6,7,8-tetrahydrofolate + NADP(+) = (6R)-5,10-methenyltetrahydrofolate + NADPH [RHEA:22812]
